D-alanine biosynthesis in Streptomyces albireticuli

Class: Amino-acid biosynthesis. Proteins placed by automatic annotation (unreviewed entries).

Sub-pathway: D-alanine from L-alanine
Step 1 of 1: alanine racemase (EC 5.1.1.1). Genes: CK936_05435 (A0A2A2DBQ0)
  L-alanine = D-alanine [RHEA:20249]
